Organism: Elaeis guineensis
Source: MapMan bin assignment (PLAZA 5.0)

Genes assigned to this bin (1):
- p5.00_sc00210_p0005

MapMan bin: External stimuli response > pathogen > defense mechanisms > WRKY33-dependent plant immunity > WRKY33-activating protein (SIB)
Identifier: 26.9.3.3.2
Parent bin: External stimuli response > pathogen > defense mechanisms > WRKY33-dependent plant immunity
